# ABC transporters - Furfurilactobacillus rossiae
KEGG pathway lros02010
Organism: Furfurilactobacillus rossiae (Prokaryotes > Bacteria > Bacilli > Furfurilactobacillus)
Derived from the reference map by orthology, which does not show that the pathway is active here.
Only part of this genome's gene assignments is listed here.
Class: Environmental Information Processing > Membrane transport

The ATP-binding cassette (ABC) transporters form one of the largest known protein families, and are widespread in bacteria, archaea, and eukaryotes. They couple ATP hydrolysis to active transport of a wide variety of substrates such as ions, sugars, lipids, sterols, peptides, proteins, and drugs. The structure of a prokaryotic ABC transporter usually consists of three components; typically two integral membrane proteins each having six transmembrane segments, two peripheral proteins that bind and hydrolyze ATP, and a periplasmic (or lipoprotein) substrate-binding protein. Many of the genes for the three components form operons as in fact observed in many bacterial and archaeal genomes. On the other hand, in a typical eukaryotic ABC transporter, the membrane spanning protein and the ATP-binding protein are fused, forming a multi-domain protein with the membrane-spanning domain (MSD) and the nucleotide-binding domain (NBD).

## Interactions and regulation (reference wiring, genes placed by orthology)
Orthophosphate is linked to LROSL1_1954 [pstB]/LROSL1_1955 [pstB] (relation type not given).
Orthophosphoric monoester is linked to the complex of LROSL1_0373 [phnC] + LROSL1_0375 [phnE] (relation type not given).
L-Aspartate/L-Glutamate/L-Glutamine is linked to LROSL1_2074 [peb1C] (relation type not given).
Spermidine/Putrescine is linked to LROSL1_2086 [potA] (relation type not given).
L-Cystine is linked to LROSL1_0143 [tcyA] (relation type not given).
L-Arginine/L-Lysine/L-Histidine is linked to LROSL1_1428 [artR] (relation type not given).
Betaine/Choline/L-Proline is linked to the complex of LROSL1_0668 [opuA]/LROSL1_1833 [opuA]/LROSL1_2388 [opuA] + LROSL1_1830 [opuBD] + LROSL1_2387 [opuC] (relation type not given).
D-Methionine is linked to the complex of LROSL1_1656 [metN] + LROSL1_1655 [metI] (relation type not given).
Oligopeptide is linked to LROSL1_0505 [oppA]/LROSL1_2046 [oppA]/LROSL1_2087 [oppA] (relation type not given).
AI-2/D-Ribose/D-Xylose is linked to the complex of LROSL1_0265 [rbsA] + LROSL1_0267 [rbsB] (relation type not given).

## Genes
LROSL1_1954: Phosphate transport ATP-binding protein PstB [K02036; EC 7.3.2.1]
LROSL1_1955: Phosphate transport ATP-binding protein PstB [K02036; EC 7.3.2.1]
LROSL1_0373: Phosphonate ABC transporter ATP-binding protein [K02041; EC 7.3.2.2]
LROSL1_0375: Phosphonate ABC transporter permease protein phnE1 [K02042]
LROSL1_1656: Methionine ABC transporter ATP-binding protein [K02071]
LROSL1_1655: Methionine ABC transporter permease protein [K02072]
LROSL1_0143: Amino acid ABC transporter periplasmic amino acid-binding protein [K02424]
LROSL1_2387: L-proline glycine betaine binding ABC transporter protein ProX - Osmotic adaptation [K05845]
LROSL1_1830: Osmotically activated L-carnitine-choline ABC transporter permease protein OpuCD [K05846]
LROSL1_0668: L-proline glycine betaine ABC transport system permease protein ProV [K05847; EC 7.6.2.9]
LROSL1_1833: Osmotically activated L-carnitine-choline ABC transporter ATP-binding protein OpuCA [K05847; EC 7.6.2.9]
LROSL1_2388: L-proline glycine betaine ABC transport system permease protein ProV [K05847; EC 7.6.2.9]
LROSL1_0264: Ribose ABC transport system high affinity permease RbsD [K06726; EC 5.4.99.62]
LROSL1_1619: Ribose ABC transport system high affinity permease RbsD [K06726; EC 5.4.99.62]
LROSL1_2074: Glutamate transport ATP-binding protein [K10041; EC 7.4.2.1]
LROSL1_0267: Ribose ABC transport system periplasmic ribose-binding protein RbsB [K10439]
LROSL1_0265: Ribose ABC transport system ATP-binding protein RbsA [K10441; EC 7.5.2.7]
LROSL1_2086: Putrescine transport ATP-binding protein PotA [K11072; EC 7.6.2.11]
LROSL1_0505: Oligopeptide ABC transporter periplasmic oligopeptide-binding protein OppA [K15580]
LROSL1_2046: Oligopeptide ABC transporter periplasmic oligopeptide-binding protein OppA [K15580]
LROSL1_2087: Oligopeptide ABC transporter periplasmic oligopeptide-binding protein OppA [K15580]
LROSL1_0091: Multidrug resistance ABC transporter ATP-binding and permease protein [K18104; EC 7.6.2.2]
LROSL1_0576: Lipid A export ATP-binding-permease protein MsbA [K18104; EC 7.6.2.2]
LROSL1_1428: glutamine ABC transporter ATP-binding protein [K23060; EC 7.4.2.1]
